One subsystem of EMBL GEMs Sphingopyxis alaskensis RB2256, a genome-scale metabolic model of Sphingopyxis alaskensis RB2256: 3 reactions and 3 genes.
The model file names no subsystems; reactions are grouped by the subsystem or pathway that their identifiers have in BiGG, VMH, KEGG or MetaCyc, so a group may be only a fragment of its pathway.

1. Adenylate kinase (Inorganic triphosphate), EC 2.7.4.3
   AMP + Inorganic triphosphate <=> ADP + Diphosphate  (cytosol)
   Genes: WP_011543067.1

2. CTP synthase  NH3, EC 6.3.4.2
   ATP + Ammonium + UTP => ADP + CTP + 2 H+ + Phosphate  (cytosol)
   Genes: WP_011541471.1

3. 5-Methylcytosine aminohydrolase, EC 3.5.4.1
   H+ + H2O + 5-Methylcytosine <=> Ammonium + Thymine  (cytosol)
   Genes: WP_011543019.1

Genes: WP_011543067.1, WP_011541471.1, WP_011543019.1

Subsystem: Nucleotide Metabolism